Cysteine and methionine metabolism - Desulfosporosinus orientis
KEGG pathway dor00270
Organism: Desulfosporosinus orientis (Prokaryotes > Bacteria > Clostridia > Desulfosporosinus)
Projected from a reference pathway through KEGG orthologs, so not all of it need apply to this organism.
Class: Metabolism > Amino acid metabolism

Cysteine and methionine are sulfur-containing amino acids. Cysteine is synthesized from serine through different pathways in different organism groups. In bacteria and plants, cysteine is converted from serine (via acetylserine) by transfer of hydrogen sulfide. In animals, methionine-derived homocysteine is used as sulfur source and its condensation product with serine (cystathionine) is converted to cysteine. Cysteine is metabolized to pyruvate in multiple routes. Methionine is an essential amino acid, which animals cannot synthesize. In bacteria and plants, methionine is synthesized from aspartate. S-Adenosylmethionine (SAM), synthesized from methionine and ATP, is a methyl group donor in many important transfer reactions including DNA methylation for regulation of gene expression. SAM may also be used to regenerate methionine in the methionine salvage pathway.

## Cysteine biosynthesis, serine => cysteine (module M00021, complete in this genome)
1) L-Serine <=> O-Acetyl-L-serine. L-Serine + Acetyl-CoA <=> O-Acetyl-L-serine + CoA (R00586, EC 2.3.1.30). Catalysed by serine O-acetyltransferase: Desor_0224.
2) O-Acetyl-L-serine + Hydrogen sulfide => L-Cysteine. O-Acetyl-L-serine + Hydrogen sulfide <=> L-Cysteine + Acetate (R00897, EC 2.5.1.47). Catalysed by cysteine synthase: Desor_0918, Desor_4071, Desor_2520, Desor_1366.

## Methionine biosynthesis, aspartate => homoserine => methionine (module M00017, partly present)
1) L-Aspartate => 4-Phospho-L-aspartate. ATP + L-Aspartate <=> ADP + 4-Phospho-L-aspartate (R00480, EC 2.7.2.4). Catalysed by aspartate kinase: Desor_3998, Desor_4607.
2) 4-Phospho-L-aspartate => L-Aspartate 4-semialdehyde. L-Aspartate 4-semialdehyde + Orthophosphate + NADP+ <=> 4-Phospho-L-aspartate + NADPH + H+ (R02291, EC 1.2.1.11). Catalysed by aspartate-semialdehyde dehydrogenase: Desor_4608.
3) L-Aspartate 4-semialdehyde <=> L-Homoserine. L-Homoserine + NAD+ <=> L-Aspartate 4-semialdehyde + NADH + H+ (R01773, EC 1.1.1.3). Catalysed by homoserine dehydrogenase: Desor_3548. Alternatively: L-Homoserine + NADP+ <=> L-Aspartate 4-semialdehyde + NADPH + H+ (R01775, EC 1.1.1.3). Catalysed by homoserine dehydrogenase: Desor_3548.
4) L-Homoserine <=> O-Succinyl-L-homoserine. Succinyl-CoA + L-Homoserine <=> CoA + O-Succinyl-L-homoserine (R01777, EC 2.3.1.46). Catalysed by homoserine O-succinyltransferase/O-acetyltransferase: Desor_0429.
5) O-Succinyl-L-homoserine => L-Cystathionine. Reaction R03260. No gene is listed for this step.
6) From the product of step 3: L-Homoserine => O-Phospho-L-homoserine. ATP + L-Homoserine <=> ADP + O-Phospho-L-homoserine (R01771, EC 2.7.1.39). Catalysed by homoserine kinase: Desor_3549.
7) O-Phospho-L-homoserine => L-Cystathionine. Reaction R13363. No gene is listed for this step.
8) L-Cystathionine => L-Homocysteine. L-Cystathionine + H2O <=> L-Homocysteine + Ammonia + Pyruvate (R01286, EC 4.4.1.13). Catalysed by cysteine-S-conjugate beta-lyase: Desor_2188.
9) L-Homocysteine => L-Methionine. 5-Methyltetrahydrofolate + L-Homocysteine <=> Tetrahydrofolate + L-Methionine (R00946, EC 2.1.1.13). Catalysed by 5-methyltetrahydrofolate--homocysteine methyltransferase: Desor_1146, Desor_1627, Desor_3513, Desor_2729, Desor_2731, Desor_4398, Desor_5052.

## Methionine degradation (module M00035, partly present)
1) L-Methionine => S-Adenosyl-L-methionine. Orthophosphate + Diphosphate + S-Adenosyl-L-methionine <=> ATP + L-Methionine + H2O (R00177, EC 2.5.1.6). Catalysed by S-adenosylmethionine synthetase: Desor_4745.
2) S-Adenosyl-L-methionine => S-Adenosyl-L-homocysteine. Reaction R04858. No gene is listed for this step.
3) S-Adenosyl-L-homocysteine => L-Homocysteine. S-Adenosyl-L-homocysteine + H2O <=> Adenosine + L-Homocysteine (R00192, EC 3.13.2.1). Catalysed by adenosylhomocysteinase: Desor_1711.
4) L-Serine + L-Homocysteine => L-Cystathionine. Reaction R01290. No gene is listed for this step.

## Further reactions
- S-Adenosyl-L-methionine => S-Adenosylmethioninamine. S-Adenosyl-L-methionine + H+ <=> S-Adenosylmethioninamine + CO2 (R00178, EC 4.1.1.50). Catalysed by S-adenosylmethionine decarboxylase: Desor_1296.
- S-Adenosylmethioninamine => 5'-Methylthioadenosine. S-Adenosylmethioninamine + Putrescine <=> 5'-Methylthioadenosine + Spermidine (R01920, EC 2.5.1.16). Catalysed by spermidine synthase: Desor_0386, Desor_0140.
- 5'-Methylthioadenosine => S-Methyl-5-thio-D-ribose 1-phosphate. 5'-Methylthioadenosine + Orthophosphate <=> Adenine + S-Methyl-5-thio-D-ribose 1-phosphate (R01402, EC 2.4.2.28). Catalysed by purine-nucleoside/S-methyl-5'-thioadenosine phosphorylase / adenosine deaminase: Desor_4805.
- S-Methyl-5-thio-D-ribose 1-phosphate <=> S-Methyl-5-thio-D-ribulose 1-phosphate (R04420, EC 5.3.1.23). Catalysed by methylthioribose-1-phosphate isomerase: Desor_4694.
- Methanethiol => L-Methionine. O-Acetyl-L-homoserine + Methanethiol <=> L-Methionine + Acetate (R00651, EC 2.5.1.49). Catalysed by O-acetylhomoserine (thiol)-lyase: Desor_0430.
- 5'-Methylthioadenosine => 5'-S-Methyl-5'-thioinosine. 5'-Methylthioadenosine + H2O <=> 5'-S-Methyl-5'-thioinosine + Ammonia (R09660, EC 3.5.4.31). Catalysed by 5-methylthioadenosine/S-adenosylhomocysteine deaminase: Desor_4693, Desor_1385.
- 5'-S-Methyl-5'-thioinosine => S-Methyl-5-thio-D-ribose 1-phosphate. 5'-S-Methyl-5'-thioinosine + Orthophosphate <=> Hypoxanthine + S-Methyl-5-thio-D-ribose 1-phosphate (R09668, EC 2.4.2.44). Catalysed by 5'-methylthioinosine phosphorylase: Desor_4695.
- L-Aspartate 4-semialdehyde => L-Homocysteine. Hydrogen sulfide + L-Aspartate 4-semialdehyde + 2 Reduced ferredoxin + 2 H+ <=> L-Homocysteine + H2O + 2 Oxidized ferredoxin (R12505, EC 2.8.1.16). Catalysed by L-aspartate semialdehyde sulfurtransferase: Desor_0315; L-aspartate semialdehyde sulfurtransferase ferredoxin: Desor_0316.
- S-Inosyl-L-homocysteine => S-Adenosyl-L-homocysteine. S-Adenosyl-L-homocysteine + H2O <=> S-Inosyl-L-homocysteine + Ammonia (R00193, EC 3.5.4.28). Catalysed by 5-methylthioadenosine/S-adenosylhomocysteine deaminase: Desor_4693, Desor_1385.
- L-Homoserine => O-Acetyl-L-homoserine. Acetyl-CoA + L-Homoserine <=> CoA + O-Acetyl-L-homoserine (R01776, EC 2.3.1.31). Catalysed by homoserine O-succinyltransferase/O-acetyltransferase: Desor_0429.
- O-Acetyl-L-homoserine => L-Homocysteine. O-Acetyl-L-homoserine + Hydrogen sulfide <=> L-Homocysteine + Acetate (R01287, EC 2.5.1.49). Catalysed by O-acetylhomoserine (thiol)-lyase: Desor_0430.
- O-Acetyl-L-homoserine => L-Homocysteine. O-Acetyl-L-homoserine + Thiosulfate + Thioredoxin + H+ <=> L-Homocysteine + Sulfite + Thioredoxin disulfide + Acetate (R02026). Catalysed by O-acetylhomoserine (thiol)-lyase: Desor_0430.
- 2-Oxobutanoate <=> (S)-2-Aminobutanoate. (S)-2-Aminobutanoate + 2-Oxoglutarate <=> 2-Oxobutanoate + L-Glutamate (R10991, EC 2.6.1.42). Catalysed by branched-chain amino acid aminotransferase: Desor_3546, Desor_1461.
- L-Cysteine <=> Pyruvate. L-Cysteine + H2O <=> Hydrogen sulfide + Pyruvate + Ammonia (R00782, EC 4.4.1.13). Catalysed by cysteine-S-conjugate beta-lyase: Desor_2188.
- 3-Sulfino-L-alanine <=> L-Alanine + Sulfur dioxide (R00863, EC 4.1.1.12). Catalysed by aspartate 4-decarboxylase: Desor_4048.
- 3-Sulfino-L-alanine => 3-Sulfinylpyruvate. 3-Sulfino-L-alanine + 2-Oxoglutarate <=> 3-Sulfinylpyruvate + L-Glutamate (R02619, EC 2.6.1.1). Catalysed by aspartate aminotransferase: Desor_3530.
- L-Cysteine <=> Mercaptopyruvate. L-Cysteine + 2-Oxoglutarate <=> Mercaptopyruvate + Glutamate (R00896, EC 2.6.1.1). Catalysed by aspartate aminotransferase: Desor_3530.
- L-Cysteate <=> 3-Sulfopyruvate. L-Cysteate + 2-Oxoglutarate <=> 3-Sulfopyruvate + L-Glutamate (R02433, EC 2.6.1.1). Catalysed by aspartate aminotransferase: Desor_3530.
- L-Cysteine <=> D-Cysteine (R00903, EC 5.1.1.10). Catalysed by amino-acid racemase: Desor_3615.
- D-Cysteine => Pyruvate. D-Cysteine + H2O <=> Hydrogen sulfide + Ammonia + Pyruvate (R01874, EC 4.4.1.15). Catalysed by D-cysteine desulfhydrase: Desor_0514.
- L-Cystine => Thiocysteine. L-Cystine + H2O <=> Pyruvate + Ammonia + Thiocysteine (R02408, EC 4.4.1.13). Catalysed by cysteine-S-conjugate beta-lyase: Desor_2188.
- L-Serine => Dehydroalanine. L-Serine <=> Dehydroalanine + H2O (R00590, EC 4.3.1.17). Catalysed by L-serine dehydratase: Desor_0452, Desor_4717, Desor_4718.
- O-Phospho-L-serine <=> 3-Phosphonooxypyruvate. O-Phospho-L-serine + 2-Oxoglutarate <=> 3-Phosphonooxypyruvate + L-Glutamate (R04173, EC 2.6.1.52). Catalysed by phosphoserine aminotransferase: Desor_0886.
- 3-Phosphonooxypyruvate <=> 3-Phospho-D-glycerate. 3-Phospho-D-glycerate + NAD+ <=> 3-Phosphonooxypyruvate + NADH + H+ (R01513, EC 1.1.1.95). Catalysed by D-3-phosphoglycerate dehydrogenase / 2-oxoglutarate reductase: Desor_0887.
- O-Phospho-L-serine => L-Cysteine. O-Phospho-L-serine + Hydrogen sulfide <=> L-Cysteine + Orthophosphate (R07274, EC 2.5.1.47). Catalysed by cysteine synthase: Desor_0918, Desor_4071, Desor_2520, Desor_1366.

## Modules complete in this genome
- Cysteine biosynthesis, serine => cysteine (M00021)
